Isopentenyl diphosphate biosynthesis via DXP pathway in Martinezella multihospitum

Class: Isoprenoid biosynthesis. Proteins placed by automatic annotation (unreviewed entries).

Sub-pathway: isopentenyl diphosphate from 1-deoxy-D-xylulose 5-phosphate
Step 1 of 6: 1-deoxy-D-xylulose-5-phosphate reductoisomerase (EC 1.1.1.267). Genes: dxr (GA0061103_6904, A0A1C3X221)
  2-C-methyl-D-erythritol 4-phosphate + NADP(+) = 1-deoxy-D-xylulose 5-phosphate + NADPH + H(+) [RHEA:13717]
Step 3 of 6: 4-(cytidine 5'-diphospho)-2-C-methyl-D-erythritol kinase (EC 2.7.1.148). Genes: ispE (GA0061103_2731, A0A1C3UVZ5)
  4-CDP-2-C-methyl-D-erythritol + ATP = 4-CDP-2-C-methyl-D-erythritol 2-phosphate + ADP + H(+) [RHEA:18437]
Step 4 of 6: 2-C-methyl-D-erythritol 2,4-cyclodiphosphate synthase (EC 4.6.1.12); 2-C-methyl-D-erythritol 4-phosphate cytidylyltransferase (EC 2.7.7.60). Genes: ispDF (GA0061103_5811, A0A1C3WMQ4)
  4-CDP-2-C-methyl-D-erythritol 2-phosphate = 2-C-methyl-D-erythritol 2,4-cyclic diphosphate + CMP [RHEA:23864]
  2-C-methyl-D-erythritol 4-phosphate + CTP + H(+) = 4-CDP-2-C-methyl-D-erythritol + diphosphate [RHEA:13429]
Step 5 of 6: (E)-4-hydroxy-3-methylbut-2-enyl-diphosphate synthase (flavodoxin) (EC 1.17.7.3). Genes: ispG (GA0061103_0358, A0A1C3X8C9)
  (2E)-4-hydroxy-3-methylbut-2-enyl diphosphate + oxidized [flavodoxin] + H2O + 2 H(+) = 2-C-methyl-D-erythritol 2,4-cyclic diphosphate + reduced [flavodoxin] [RHEA:43604]
Step 6 of 6: 4-hydroxy-3-methylbut-2-enyl diphosphate reductase (EC 1.17.7.4). Genes: ispH (GA0061103_2812, A0A1C3UXE0)
  isopentenyl diphosphate + 2 oxidized [2Fe-2S]-[ferredoxin] + H2O = (2E)-4-hydroxy-3-methylbut-2-enyl diphosphate + 2 reduced [2Fe-2S]-[ferredoxin] + 2 H(+) [RHEA:24488]
  dimethylallyl diphosphate + 2 oxidized [2Fe-2S]-[ferredoxin] + H2O = (2E)-4-hydroxy-3-methylbut-2-enyl diphosphate + 2 reduced [2Fe-2S]-[ferredoxin] + 2 H(+) [RHEA:24825]
